# "lipid metabolism > exotics (steroids, squalene etc) > sphingolipids > ceramidase"

Organism: Chlamydomonas reinhardtii
Source: MapMan bin assignment (MapMan 3, JGI v5.5)

Genes assigned to this bin (1):
- CHLRE_05g236500v5 (uncharacterized protein)

Identifier: 11.8.1.1
Parent bin: "lipid metabolism > exotics (steroids, squalene etc) > sphingolipids"
